Organism: Oryza sativa ssp. japonica
Source: MapMan bin assignment (PLAZA 5.0)

Activation factor (1):
- LOC4327261 (transcription factor TCP20)

Repression factor (1):
- LOC9272106 (transcription factor TCP7)

Repression factor (1):
- LOC4327159 (uncharacterized LOC4327159)

MapMan bin: Multi-process regulation > circadian clock system > morning element regulation
Identifier: 27.1.5
Parent bin: Multi-process regulation > circadian clock system
Child terms with annotated genes: Multi-process regulation > circadian clock system > morning element regulation > activation factor (TCP20) (1); Multi-process regulation > circadian clock system > morning element regulation > repression factor (CHE) (1); Multi-process regulation > circadian clock system > morning element regulation > repression factor (TZP) (1)
